Pyridoxal 5'-phosphate biosynthesis in Mycolicibacterium elephantis DSM 44368

Class: Cofactor biosynthesis. Proteins placed by automatic annotation (unreviewed entries).

Member: pyridoxal 5'-phosphate synthase (glutamine hydrolyzing) (EC 4.3.3.6). Genes: pdxS (MELE44368_11090, A0A439DZK2)
  aldehydo-D-ribose 5-phosphate + D-glyceraldehyde 3-phosphate + L-glutamine = pyridoxal 5'-phosphate + L-glutamate + phosphate + 3 H2O + H(+) [RHEA:31507]
Member: pyridoxal 5'-phosphate synthase (glutamine hydrolyzing) (EC 4.3.3.6); glutaminase (EC 3.5.1.2). Genes: pdxT (MELE44368_11100, A0A439DZK0)
  aldehydo-D-ribose 5-phosphate + D-glyceraldehyde 3-phosphate + L-glutamine = pyridoxal 5'-phosphate + L-glutamate + phosphate + 3 H2O + H(+) [RHEA:31507]
  L-glutamine + H2O = L-glutamate + NH4(+) [RHEA:15889]
